Pathway: Pentose and glucuronate interconversions - Leeuwenhoekiella palythoae
KEGG pathway lpal00040
Organism: Leeuwenhoekiella palythoae (Prokaryotes > Bacteria > Bacteroidota > Leeuwenhoekiella)
Derived from the reference map by orthology, which does not show that the pathway is active here.
Only part of this genome's gene assignments is listed here.
Class: Metabolism > Carbohydrate metabolism

[Galacturonate degradation, bacteria, galacturonate => pyruvate + glyceraldehyde-3P (module M00631, complete in this genome)]
(1) D-Galacturonate <=> D-Tagaturonate (R01983, EC 5.3.1.12). Catalysed by glucuronate isomerase: uxaC (LDL79_12030).
(2) D-Tagaturonate => D-Altronate. D-Altronate + NAD+ <=> D-Tagaturonate + NADH + H+ (R02555, EC 1.1.1.58). Catalysed by tagaturonate reductase: LDL79_12060.
(3) D-Altronate => 2-Dehydro-3-deoxy-D-gluconate. D-Altronate <=> 2-Dehydro-3-deoxy-D-gluconate + H2O (R01540, EC 4.2.1.7). Catalysed by altronate hydrolase: LDL79_12065.
(4) 2-Dehydro-3-deoxy-D-gluconate <=> 2-Dehydro-3-deoxy-6-phospho-D-gluconate. ATP + 2-Dehydro-3-deoxy-D-gluconate <=> ADP + 2-Dehydro-3-deoxy-6-phospho-D-gluconate (R01541, EC 2.7.1.45). Catalysed by 2-dehydro-3-deoxygluconokinase: LDL79_12035.
(5) 2-Dehydro-3-deoxy-6-phospho-D-gluconate <=> Pyruvate + D-Glyceraldehyde 3-phosphate. 2-Dehydro-3-deoxy-6-phospho-D-gluconate <=> D-Glyceraldehyde 3-phosphate + Pyruvate (R05605, EC 4.1.2.14). Catalysed by 2-dehydro-3-deoxyphosphogluconate aldolase / (4S)-4-hydroxy-2-oxoglutarate aldolase: LDL79_12040.

[Further reactions]
UDP-glucose <=> UDP-glucuronate. UDP-glucose + H2O + 2 NAD+ <=> UDP-glucuronate + 2 NADH + 2 H+ (R00286, EC 1.1.1.22). Catalysed by UDPglucose 6-dehydrogenase: LDL79_02840.
D-Xylulose <=> D-Xylulose 5-phosphate. ATP + D-Xylulose <=> ADP + D-Xylulose 5-phosphate (R01639, EC 2.7.1.17). Catalysed by xylulokinase: LDL79_01545.
Pectin => Pectate. Pectin + n H2O <=> n Methanol + Pectate (R02362, EC 3.1.1.11). Catalysed by pectinesterase: LDL79_12090.
D-Glucuronate <=> D-Fructuronate (R01482, EC 5.3.1.12). Catalysed by glucuronate isomerase: uxaC.
D-Mannonate <=> 2-Dehydro-3-deoxy-D-gluconate. D-Mannonate <=> 2-Dehydro-3-deoxy-D-gluconate + H2O (R05606, EC 4.2.1.8). Catalysed by mannonate dehydratase: uxuA (LDL79_12105).
L-Xylulose <=> L-Lyxose (R01906, EC 5.3.1.-). Catalysed by L-rhamnose isomerase / sugar isomerase: LDL79_02550.
2,5-Dioxopentanoate => 2-Oxoglutarate. 2,5-Dioxopentanoate + NADP+ + H2O <=> 2-Oxoglutarate + NADPH + H+ (R00264, EC 1.2.1.26). Catalysed by 2,5-dioxopentanoate dehydrogenase: LDL79_09565.
D-Xylose <=> D-Xylulose (R01432, EC 5.3.1.5). Catalysed by xylose isomerase: xylA (LDL79_01550).
5-Dehydro-4-deoxy-D-glucuronate <=> (4S)-4,6-Dihydroxy-2,5-dioxohexanoate (R04383, EC 5.3.1.17). Catalysed by 4-deoxy-L-threo-5-hexosulose-uronate ketol-isomerase: kduI (LDL79_12020).
4-Deoxy-L-threo-hex-4-enopyranuronate <=> 5-Dehydro-4-deoxy-D-glucuronate (R13196, EC 4.2.99.25). Catalysed by unsaturated pyranuronate lyase: LDL79_09540, LDL79_12110.
2-Dehydro-3-deoxy-D-gluconate <=> (4S)-4,6-Dihydroxy-2,5-dioxohexanoate. 2-Dehydro-3-deoxy-D-gluconate + NAD+ <=> (4S)-4,6-Dihydroxy-2,5-dioxohexanoate + NADH + H+ (R01542, EC 1.1.1.127). Catalysed by 2-dehydro-3-deoxy-D-gluconate 5-dehydrogenase: LDL79_12025.
D-Ribulose 5-phosphate <=> D-Xylulose 5-phosphate (R01529, EC 5.1.3.1). Catalysed by ribulose-phosphate 3-epimerase: rpe (LDL79_12180).
D-Ribulose <=> D-Ribulose 5-phosphate. ATP + D-Ribulose <=> ADP + D-Ribulose 5-phosphate (R01526, EC 2.7.1.16). Catalysed by L-ribulokinase: LDL79_13940.
L-Arabinose <=> L-Ribulose (R01761, EC 5.3.1.4). Catalysed by L-arabinose isomerase: araA (LDL79_13955).
L-Ribulose <=> L-Ribulose 5-phosphate. ATP + L-Ribulose <=> ADP + L-Ribulose 5-phosphate (R02439, EC 2.7.1.16). Catalysed by L-ribulokinase: LDL79_13940.
L-Ribulose 5-phosphate <=> D-Xylulose 5-phosphate (R05850, EC 5.1.3.4). Catalysed by L-ribulose-5-phosphate 4-epimerase: LDL79_13945.

[Modules complete in this genome]
Galacturonate degradation, bacteria, galacturonate => pyruvate + glyceraldehyde-3P (M00631)
